Organism: Rattus norvegicus (translated from human by orthology)

Regulation collected from pathway and interaction resources:
- Map3k5 acts on [this gene product] [DOMINO, HINT, HPRD, InnateDB, PhosphoPoint, SPIKE; PMID 12813029, 15310755]
- A0A8I6AMP0 inhibits [this gene product] [SIGNOR; PMID 27858941]
- Akt1 (RAC-alpha serine/threonine-protein kinase) inhibits [this gene product] [SIGNOR, iPTMnet; PMID 27858941]
- Dab2 (Disabled homolog 2) activates [this gene product] [SIGNOR; PMID 27858941]
- Fbxw7 inhibits [this gene product] [SIGNOR; PMID 27858941]
- Smurf1 inhibits [this gene product] [SIGNOR; PMID 27858941]
- Tnfrsf1a acts on [this gene product] [ACSN, InnateDB; PMID 15310755]
- Traf2 activates [this gene product] [InnateDB, KEGG; PMID 15310755]
- Signalling regulators without a cited paper, each activates [this gene product]: Cd40lg, Scyl1, Tnfrsf1b [KEGG]
- Signalling regulators without a cited paper, each inhibits [this gene product]: Ezh2 [Wang]
- A0A0G2JSI8 regulates transcription of [this gene product] [HTRIdb; PMID 20610535]
- Ezh2 represses transcription of [this gene product] [ExTRI, NTNU.Curated; PMID 15817459]
- Transcription factors without a cited paper, each regulates transcription of [this gene product]: Erg [IntAct, ReMap, DoRothEA confidence B]

Target: Dab2ip
Identifier: A0A8I6A0J3